Pathway: Starch and sucrose metabolism - Xanthomonas sp. SS
KEGG pathway xas00500
Organism: Xanthomonas sp. SS (Prokaryotes > Bacteria > other Gammaproteobacteria > Xanthomonas)
Derived from the reference map by orthology, which does not show that the pathway is active here.
Class: Metabolism > Carbohydrate metabolism

Trehalose biosynthesis, D-glucose-1P => trehalose (module M00565, partly present):
(1) D-Glucose 1-phosphate => ADP-glucose. Reaction R00948. No gene is listed for this step.
(2) ADP-glucose => Amylose. ADP-glucose + Amylose <=> ADP + Amylose (R02421, EC 2.4.1.21). Catalysed by starch synthase: HEP74_00687.
(3) Amylose <=> Starch (R02110, EC 2.4.1.18). Catalysed by 1,4-alpha-glucan branching enzyme: HEP74_00600, HEP74_00686.
(4) Starch => Maltodextrin. Starch + n H2O <=> (n+1) Maltodextrin (R11261, EC 3.2.1.68). Catalysed by isoamylase: HEP74_00681, HEP74_02341.
(5) Maltodextrin <=> 1-alpha-D-[(1->4)-alpha-D-Glucosyl](n-1)-alpha-D-glucopyranoside (R01824, EC 5.4.99.15). Catalysed by (1->4)-alpha-D-glucan 1-alpha-D-glucosylmutase: HEP74_00683.
(6) 1-alpha-D-[(1->4)-alpha-D-Glucosyl](n-1)-alpha-D-glucopyranoside => alpha,alpha-Trehalose. 1-alpha-D-[(1->4)-alpha-D-Glucosyl](n-1)-alpha-D-glucopyranoside + H2O <=> alpha,alpha-Trehalose + Maltodextrin (R11256, EC 3.2.1.141). Catalysed by maltooligosyltrehalose trehalohydrolase: HEP74_00685.

Further reactions:
- D-Glucose 1-phosphate => UDP-glucose. UTP + D-Glucose 1-phosphate <=> Diphosphate + UDP-glucose (R00289, EC 2.7.7.9). Catalysed by UTP--glucose-1-phosphate uridylyltransferase: HEP74_01964.
- Starch => D-Glucose 1-phosphate. Starch + Orthophosphate <=> Amylose + D-Glucose 1-phosphate (R02111, EC 2.4.1.1). Catalysed by 4-alpha-glucanotransferase: HEP74_00684.
- D-Glucose 1-phosphate <=> D-Glucose 6-phosphate (R08639, EC 5.4.2.2). Catalysed by phosphomannomutase / phosphoglucomutase: HEP74_00461, xanA (HEP74_03522).
- D-Glucose => D-Glucose 6-phosphate. ATP + D-Glucose <=> ADP + D-Glucose 6-phosphate (R00299, EC 2.7.1.2). Catalysed by glucokinase: HEP74_01198, HEP74_02450.
- alpha,alpha-Trehalose => D-Glucose. alpha,alpha-Trehalose + H2O <=> 2 D-Glucose (R00010, EC 3.2.1.28). Catalysed by alpha,alpha-trehalase: treA (HEP74_03691).
- D-Glucose 6-phosphate <=> D-Fructose 6-phosphate (R00771, EC 5.3.1.9). Catalysed by glucose-6-phosphate isomerase: HEP74_02301.
- UDP-glucose + D-Glucose 6-phosphate => alpha,alpha'-Trehalose 6-phosphate. UDP-glucose + alpha-D-Glucose 6-phosphate <=> UDP + alpha,alpha'-Trehalose 6-phosphate (R02737, EC 2.4.1.15). Catalysed by trehalose 6-phosphate synthase: HEP74_01059.
- alpha,alpha'-Trehalose 6-phosphate => alpha,alpha-Trehalose. alpha,alpha'-Trehalose 6-phosphate + H2O <=> alpha,alpha-Trehalose + Orthophosphate (R02778, EC 3.1.3.12). Catalysed by trehalose 6-phosphate phosphatase: HEP74_01061.
- alpha-Maltose 1-phosphate => Amylose. alpha-Maltose 1-phosphate + Amylose(n) <=> Orthophosphate + Amylose(n+2) (R09994, EC 2.4.99.16). Catalysed by starch synthase (maltosyl-transferring): HEP74_00598.
- Cellobiose => D-Glucose. Cellobiose + H2O <=> 2 D-Glucose (R00306, EC 3.2.1.21). Catalysed by beta-glucosidase: HEP74_00509, HEP74_01191, HEP74_01752, HEP74_02300, HEP74_04238.
- 6-Phospho-beta-D-glucosyl-(1,4)-D-glucose => D-Glucose 6-phosphate + D-Glucose. 6-Phospho-beta-D-glucosyl-(1,4)-D-glucose + H2O <=> D-Glucose + D-Glucose 6-phosphate (R00839, EC 3.2.1.86). Catalysed by 6-phospho-beta-glucosidase: HEP74_00485.
- Cellulose => Cellodextrin. Cellulose + H2O <=> Cellulose + Cellodextrin (R11307, EC 3.2.1.4). Catalysed by endoglucanase: HEP74_00181, HEP74_00182, HEP74_00183, HEP74_02555, HEP74_03687.
- Cellodextrin => Cellobiose + D-Glucose. Cellodextrin + (n-2) H2O <=> (n-2) D-Glucose + Cellobiose (R02887, EC 3.2.1.21). Catalysed by beta-glucosidase: HEP74_00509, HEP74_01191, HEP74_01752, HEP74_02300, HEP74_04238.
- Cellodextrin <=> Cellobiose (R11308, EC 3.2.1.4). Catalysed by endoglucanase: HEP74_00181, HEP74_00182, HEP74_00183, HEP74_02555, HEP74_03687.
- Starch <=> Dextrin + Maltose (R02112, EC 3.2.1.1). Catalysed by alpha-amylase: amy (HEP74_00714); maltose alpha-D-glucosyltransferase / alpha-amylase: HEP74_00599.
- Maltose => D-Glucose. Maltose + H2O <=> 2 D-Glucose (R00028, EC 3.2.1.20). Catalysed by alpha-glucosidase: aglA (HEP74_01669), HEP74_01671.
- Maltose <=> alpha,alpha-Trehalose (R01557, EC 5.4.99.16). Catalysed by maltose alpha-D-glucosyltransferase / alpha-amylase: HEP74_00599.
- Maltose => D-Glucose + Amylose. Amylose + n D-Glucose <=> n Maltose (R05196, EC 2.4.1.25). Catalysed by 4-alpha-glucanotransferase: HEP74_00684.
- Maltodextrin => Maltose. Maltodextrin + H2O <=> Maltose (R11262, EC 3.2.1.1). Catalysed by alpha-amylase: amy; maltose alpha-D-glucosyltransferase / alpha-amylase: HEP74_00599.
- Sucrose => D-Glucose + D-Fructose. Sucrose + H2O <=> D-Fructose + D-Glucose (R00801, EC 3.2.1.20). Catalysed by alpha-glucosidase: aglA, HEP74_01671.
- D-Fructose => D-Fructose 6-phosphate. ATP + D-Fructose <=> ADP + D-Fructose 6-phosphate (R00760, EC 2.7.1.4). Catalysed by fructokinase: HEP74_03874.
- Sucrose => D-Fructose + Amylose. Sucrose + Amylose <=> D-Fructose + Amylose (R01823, EC 2.4.1.4). Catalysed by amylosucrase: HEP74_00793.
- UDP-glucose => Cellulose. UDP-glucose + Cellulose <=> UDP + Cellulose (R02889, EC 2.4.1.12). Catalysed by cellulose synthase (UDP-forming): HEP74_03466.
- beta-D-Glucoside => D-Glucose. beta-D-Glucoside + H2O <=> D-Glucose + ROH (R03527, EC 3.2.1.21). Catalysed by beta-glucosidase: HEP74_00509, HEP74_01191, HEP74_01752, HEP74_02300, HEP74_04238.
